Photobacterium_phosphoreum_S48_bc43_testmultiplegenomes (TheMEMOLab/SalmonMicrobialGenomeAtlas_SMGA): Sulfur metabolism
Organism: Photobacterium phosphoreum
3 reactions and 9 genes.
The model file names no subsystems; reactions are grouped by the subsystem or pathway that their identifiers have in BiGG, VMH, KEGG or MetaCyc, so a group may be only a fragment of its pathway.

- Thiosulfate + Hydrogen cyanide <-> H+ + Sulfite + Thiocyanate in the cytosol. thiosulfate cyanide sulfurtranserase (EC 2.8.1.1), encoded by (Photobacterium_phosphoreum_S48_bc43__testmultiplegenomes.RAST.CDS.2359 or Photobacterium_phosphoreum_S48_bc43__testmultiplegenomes.RAST.CDS.1685) or Photobacterium_phosphoreum_S48_bc43__testmultiplegenomes.RAST.CDS.37.
- 3 H+ + 3 Nicotinamide adenine dinucleotide phosphate - reduced + Sulfite -> 3 H2O + 3 Nicotinamide adenine dinucleotide phosphate + Hydrogen sulfide in the cytosol. hydrogen sulfide NADP plus oxidoreductase (EC 1.8.1.2, 1.8.2.2), encoded by (Photobacterium_phosphoreum_S48_bc43__testmultiplegenomes.RAST.CDS.461 or Photobacterium_phosphoreum_S48_bc43__testmultiplegenomes.RAST.CDS.460) and (Photobacterium_phosphoreum_S48_bc43__testmultiplegenomes.RAST.CDS.463 or Photobacterium_phosphoreum_S48_bc43__testmultiplegenomes.RAST.CDS.462).
- 3'-Phosphoadenylyl sulfate + Reduced thioredoxin -> H+ + Adenosine 3',5'-bisphosphate + Sulfite + Oxidized thioredoxin in the cytosol. adenosine 3 5 bisphosphate sulfite oxidized thioredoxin oxidoreductase 3 phosphoadenosine 5 phosphosulfate forming (EC 1.8.4.8), encoded by Photobacterium_phosphoreum_S48_bc43__testmultiplegenomes.RAST.CDS.464 or Photobacterium_phosphoreum_S48_bc43__testmultiplegenomes.RAST.CDS.92.

Genes: Photobacterium_phosphoreum_S48_bc43__testmultiplegenomes.RAST.CDS.461, Photobacterium_phosphoreum_S48_bc43__testmultiplegenomes.RAST.CDS.460, Photobacterium_phosphoreum_S48_bc43__testmultiplegenomes.RAST.CDS.463, Photobacterium_phosphoreum_S48_bc43__testmultiplegenomes.RAST.CDS.462, Photobacterium_phosphoreum_S48_bc43__testmultiplegenomes.RAST.CDS.2359, Photobacterium_phosphoreum_S48_bc43__testmultiplegenomes.RAST.CDS.1685, Photobacterium_phosphoreum_S48_bc43__testmultiplegenomes.RAST.CDS.37, Photobacterium_phosphoreum_S48_bc43__testmultiplegenomes.RAST.CDS.464, Photobacterium_phosphoreum_S48_bc43__testmultiplegenomes.RAST.CDS.92